One subsystem of KBase model GCF_000011105.1, a genome-scale metabolic model of Pyrococcus horikoshii OT3: 12 reactions and 10 genes.
The model file names no subsystems; reactions are grouped by the subsystem or pathway that their identifiers have in BiGG, VMH, KEGG or MetaCyc, so a group may be only a fragment of its pathway.

- H2O + O-Succinyl-L-homoserine → NH3 + Succinate + H+ + 2-Oxobutyrate in the cytosol. O-Succinyl-L-homoserine succinate-lyase (deaminating; 2-oxobutanoate-forming) (EC 2.5.1.48, 4.3.1.-), encoded by PH_RS05120.
- H2O + S-Adenosyl-homocysteine ⇌ Homocysteine + Adenosine in the cytosol. S-Adenosyl-L-homocysteine hydrolase (EC 3.3.1.1), encoded by PH_RS02525.
- Homocysteine + 5-Methyltetrahydropteroyltri-L-glutamate ⇌ L-Methionine + Tetrahydropteroyltri-L-glutamate in the cytosol. 5-Methyltetrahydropteroyltri-L-glutamate:L-homocysteine S-methyltransferase (EC 2.1.1.14), encoded by PH_RS05105 and PH_RS05110.
- H2O + ATP + L-Methionine → Phosphate + PPi + S-Adenosyl-L-methionine + H+ in the cytosol. ATP:L-methionine S-adenosyltransferase (EC 2.5.1.6), encoded by PH_RS08600.
- S-Adenosyl-L-methionine + H+ → CO2 + S-Adenosylmethioninamine in the cytosol. S-adenosyl-L-methionine carboxy-lyase [(5-deoxy-5-adenosyl)(3-aminopropyl)methylsulfonium-forming] (EC 4.1.1.50), encoded by speD [PH_RS09410].
- Putrescine + S-Adenosylmethioninamine → H+ + 5-Methylthioadenosine + Spermidine in the cytosol. S-Adenosylmethioninamine:putrescine 3-aminopropyltransferase (EC 2.5.1.16), encoded by speE [PH_RS00960].
- Phosphate + 5-Methylthioadenosine ⇌ Adenine + methylthioribose-1-phosphate in the cytosol. S-methyl-5'-thioadenosine:phosphate S-methyl-5-thio-alpha-D-ribosyl-transferase (EC 2.4.2.28), encoded by PH_RS00575 and mtnP [PH_RS05360].
- methylthioribose-1-phosphate ⇌ methylthioribulose-1-phosphate in the cytosol. 5-Methylthio-5-deoxy-D-ribose-1-phosphate ketol-isomerase (EC 5.3.1.23), encoded by mtnA [PH_RS03310].
- Acetyl-CoA + L-Homoserine → CoA + O-Acetyl-L-homoserine in the cytosol. Acetyl-CoA:L-homoserine O-acetyltransferase (EC 2.3.1.31), no gene assigned.
- L-Cysteine + O-Acetyl-L-homoserine ⇌ Acetate + H+ + Cystathionine in the cytosol. O-Acetyl-L-homoserine succinate-lyase (adding cysteine) (EC 2.5.1.48), encoded by PH_RS05120.
- H2S + O-Acetyl-L-homoserine → Acetate + Homocysteine in the cytosol. O-acetyl-L-homoserine:hydrogen sulfide S-(3-amino-3-carboxypropyl)transferase (EC 2.5.1.49, 4.2.99.10), no gene assigned.
- NH3 + Pyruvate + H+ + H2S → H2O + L-Cysteine in the cytosol. L-Cysteine hydrogen-sulfide-lyase (deaminating; pyruvate-forming) (EC 4.1.99.1, 4.4.1.1, 4.4.1.28), no gene assigned.

Subsystem: Cysteine and methionine metabolism